A KEGG organism pathway
Organism: Mycoplasma tullyi (Prokaryotes > Bacteria > Mycoplasmatota > Mycoplasma)
Projected from a reference pathway through KEGG orthologs, so not all of it need apply to this organism.

## Reactions
N4-Acetylaminobutanal => 4-Acetamidobutanoate. N4-Acetylaminobutanal + NAD+ + H2O <=> 4-Acetamidobutanoate + NADH + H+ (R05050, EC 1.2.1.3). Catalysed by aldehyde dehydrogenase (NAD+): H3143_03380.
4-Aminobutyraldehyde => 4-Aminobutanoate. 4-Aminobutyraldehyde + NADP+ + H2O <=> 4-Aminobutanoate + NADPH + H+ (R01986, EC 1.2.1.3). Catalysed by aldehyde dehydrogenase (NAD+): H3143_03380.
4-Aminobutyraldehyde => 4-Aminobutanoate. 4-Aminobutyraldehyde + NAD+ + H2O <=> 4-Aminobutanoate + NADH + H+ (R02549, EC 1.2.1.3). Catalysed by aldehyde dehydrogenase (NAD+): H3143_03380.

## Compounds on the reference map, across all species
Peptide; S-Adenosyl-L-methionine; Pyruvate; L-Glutamate; Glyoxylate; L-Arginine; L-Ornithine; Urea; Putrescine; L-Proline; Agmatine; Sarcosine; p-Coumaroyl-CoA; Creatine; Spermidine; 4-Aminobutanoate; Feruloyl-CoA; 5-Aminopentanoate; N-Carbamoylputrescine; L-Aspartate 4-semialdehyde; Nitric oxide; 4-Aminobutyraldehyde; Guanidinoacetate; Spermine; D-Proline; Creatinine; Homocarnosine; 1,3-Diaminopropane; 4-Guanidinobutanoate; N-Carbamoylsarcosine; 5-Amino-2-oxopentanoic acid; S-Adenosylmethioninamine; Hydroxyproline; L-Glutamate 5-semialdehyde; N-Acetyl-L-glutamate 5-semialdehyde; Nopaline; Phosphocreatine; N-Methylhydantoin; 4-Guanidinobutanal; N-Acetylputrescine; 4-Acetamidobutanoate; 4-Guanidinobutanamide; Phosphoguanidinoacetate; L-Glutamyl 5-phosphate; N2-Succinyl-L-arginine; Norspermidine; N2-Succinyl-L-ornithine; 1-Pyrroline-2-carboxylate; 5-Guanidino-2-oxopentanoate; (S)-1-Pyrroline-5-carboxylate; Octopine; L-1-Pyrroline-3-hydroxy-5-carboxylate; trans-3-Hydroxy-L-proline; N-Succinyl-L-glutamate; N-Succinyl-L-glutamate 5-semialdehyde; N(omega)-Hydroxyarginine; N4-Acetylaminobutanal; L-4-Hydroxyglutamate semialdehyde; L-Arginine phosphate; (4R)-4-Hydroxy-2-oxoglutarate; L-erythro-4-Hydroxyglutamate; Feruloylputrescine; gamma-L-Glutamylputrescine; gamma-Glutamyl-gamma-aminobutyraldehyde; 4-(L-gamma-Glutamylamino)butanoate; Carboxyspermidine; Carboxynorspermidine; p-Coumaroylputrescine; cis-3-Hydroxy-L-proline; N1-(3-Aminopropyl)agmatine; N1-[(S)-3-amino-3-carboxypropyl]agmatine

The pathway described above: Arginine and proline metabolism - Mycoplasma tullyi
KEGG pathway mtuy00330
Class: Metabolism > Amino acid metabolism

## Related pathways
Citrate cycle (TCA cycle); Glycine, serine and threonine metabolism; Cysteine and methionine metabolism; Lysine degradation; Glutathione metabolism; Glyoxylate and dicarboxylate metabolism; Pantothenate and CoA biosynthesis
